Organism: Spongiactinospora gelatinilytica. Proteins placed by automatic annotation (unreviewed entries).

Sub-pathway: UMP from uracil
Step 1 of 1: uracil phosphoribosyltransferase (EC 2.4.2.9). Genes: upp (C1I98_10415, A0A2W2GPL0)
  UMP + diphosphate = 5-phospho-alpha-D-ribose 1-diphosphate + uracil [RHEA:13017]

Pathway: UMP biosynthesis via salvage pathway (pyrimidine metabolism) in Spongiactinospora gelatinilytica.
